Lipoprotein biosynthesis (diacylglyceryl transfer) in Actinomadura spongiicola

Class: Protein modification. Proteins placed by automatic annotation (unreviewed entries).

Member: phosphatidylglycerol--prolipoprotein diacylglyceryl transferase (EC 2.5.1.145). Genes: lgt (D0T12_09385, A0A372GIQ1)
  L-cysteinyl-[prolipoprotein] + a 1,2-diacyl-sn-glycero-3-phospho-(1'-sn-glycerol) = an S-1,2-diacyl-sn-glyceryl-L-cysteinyl-[prolipoprotein] + sn-glycerol 1-phosphate + H(+) [RHEA:56712]
